Phospholipid metabolism in Paenibacillus nanensis

Class: Lipid metabolism. Proteins placed by automatic annotation (unreviewed entries).

Member: acyl phosphate:glycerol-3-phosphate acyltransferase (EC 2.3.1.275). Genes: plsY (D3P08_08500, A0A3A1V237)
  an acyl phosphate + sn-glycerol 3-phosphate = a 1-acyl-sn-glycero-3-phosphate + phosphate [RHEA:34075]
Member: phosphate acyltransferase (EC 2.3.1.274). Genes: plsX (D3P08_15730, A0A3A1UZS9)
  a fatty acyl-[ACP] + phosphate = an acyl phosphate + holo-[ACP] [RHEA:42292]
